Pathway: Propanoate metabolism - Dickeya parazeae
KEGG pathway ddc00640
Organism: Dickeya parazeae (Prokaryotes > Bacteria > Enterobacteria > Dickeya)
The steps and any description are KEGG's general ones. This genome's genes are matched to them by orthology.
Class: Metabolism > Carbohydrate metabolism

Reactions
Propenoyl-CoA <=> 3-Hydroxypropionyl-CoA. 3-Hydroxypropionyl-CoA <=> Propenoyl-CoA + H2O (R03045, EC 4.2.1.17). Catalysed by 3-hydroxyacyl-CoA dehydrogenase / enoyl-CoA hydratase / 3-hydroxybutyryl-CoA epimerase: Dd586_2799; 3-hydroxyacyl-CoA dehydrogenase / enoyl-CoA hydratase / 3-hydroxybutyryl-CoA epimerase / enoyl-CoA isomerase: Dd586_0200.
3-Oxopropanoate => Acetyl-CoA. 3-Oxopropanoate + CoA + NAD+ <=> Acetyl-CoA + CO2 + NADH + H+ (R00705, EC 1.2.1.18, 1.2.1.27). Catalysed by malonate-semialdehyde dehydrogenase (acetylating) / methylmalonate-semialdehyde dehydrogenase: Dd586_0706.
3-Oxopropanoate => Acetyl-CoA. 3-Oxopropanoate + CoA + NADP+ <=> Acetyl-CoA + CO2 + NADPH + H+ (R00706, EC 1.2.1.18). Catalysed by malonate-semialdehyde dehydrogenase (acetylating) / methylmalonate-semialdehyde dehydrogenase: Dd586_0706.
(Z)-But-2-ene-1,2,3-tricarboxylate <=> (2S,3R)-3-Hydroxybutane-1,2,3-tricarboxylate. (2S,3R)-3-Hydroxybutane-1,2,3-tricarboxylate <=> (Z)-But-2-ene-1,2,3-tricarboxylate + H2O (R04425, EC 4.2.1.99). Catalysed by aconitate hydratase 2 / 2-methylisocitrate dehydratase: Dd586_2559, Dd586_3503; aconitate hydratase A / 2-methylisocitrate dehydratase: Dd586_1681.
(2S,3R)-3-Hydroxybutane-1,2,3-tricarboxylate <=> Succinate. (2S,3R)-3-Hydroxybutane-1,2,3-tricarboxylate <=> Pyruvate + Succinate (R00409, EC 4.1.3.30). Catalysed by isocitrate/methylisocitrate lyase: Dd586_3693.
Propanoyl-CoA <=> Propionyladenylate. Propionyladenylate + CoA <=> AMP + Propanoyl-CoA (R00926, EC 6.2.1.1). Catalysed by acetyl-CoA synthetase: Dd586_0684.
Propionyladenylate <=> Propanoate. ATP + Propanoate <=> Diphosphate + Propionyladenylate (R01354, EC 6.2.1.1). Catalysed by acetyl-CoA synthetase: Dd586_0684.
Propanoyl phosphate <=> Propanoyl-CoA. Propanoyl-CoA + Orthophosphate <=> Propanoyl phosphate + CoA (R00921, EC 2.3.1.8). Catalysed by phosphate acetyltransferase: Dd586_2757.
2-Oxobutanoate <=> Propanoyl-CoA. 2-Oxobutanoate + CoA <=> Propanoyl-CoA + Formate (R06987, EC 2.3.1.54). Catalysed by formate C-acetyltransferase: Dd586_2285.
Enzyme N6-(dihydrolipoyl)lysine => Enzyme N6-(lipoyl)lysine. Enzyme N6-(dihydrolipoyl)lysine + NAD+ <=> Enzyme N6-(lipoyl)lysine + NADH + H+ (R07618, EC 1.8.1.4). Catalysed by dihydrolipoyl dehydrogenase: Dd586_3506.
Propanoate <=> Propanoyl phosphate. ATP + Propanoate <=> ADP + Propanoyl phosphate (R01353, EC 2.7.2.1). Catalysed by acetate kinase: Dd586_2756.
Propenoyl-CoA => Propanoyl-CoA. Propanoyl-CoA + NADP+ <=> Propenoyl-CoA + NADPH + H+ (R00919, EC 1.3.1.-). Catalysed by acrylyl-CoA reductase (NADPH): Dd586_0263.
beta-Alanine <=> 3-Oxopropanoate. beta-Alanine + 2-Oxoglutarate <=> 3-Oxopropanoate + L-Glutamate (R00908, EC 2.6.1.19). Catalysed by 4-aminobutyrate aminotransferase: Dd586_1849.
Acetyl-CoA => Malonyl-CoA. ATP + Acetyl-CoA + HCO3- <=> ADP + Orthophosphate + Malonyl-CoA (R00742, EC 6.4.1.2). Catalysed by acetyl-CoA carboxylase, biotin carboxylase subunit: Dd586_0258, Dd586_2425; acetyl-CoA carboxylase carboxyl transferase subunit alpha: Dd586_0945; acetyl-CoA carboxylase carboxyl transferase subunit beta: Dd586_2771; acetyl-CoA carboxylase biotin carboxyl carrier protein: Dd586_0259, Dd586_2426.
(S)-Methylmalonate semialdehyde => Propanoyl-CoA. (S)-Methylmalonate semialdehyde + CoA + NAD+ <=> Propanoyl-CoA + CO2 + NADH + H+ (R00935, EC 1.2.1.27). Catalysed by malonate-semialdehyde dehydrogenase (acetylating) / methylmalonate-semialdehyde dehydrogenase: Dd586_0706.
Succinate <=> Succinyl-CoA. ATP + Succinate + CoA <=> ADP + Orthophosphate + Succinyl-CoA (R00405, EC 6.2.1.5). Catalysed by succinyl-CoA synthetase alpha subunit: Dd586_1190; succinyl-CoA synthetase beta subunit: Dd586_1189.
Glycerone phosphate => Methylglyoxal. Glycerone phosphate <=> Methylglyoxal + Orthophosphate (R01016, EC 4.2.3.3). Catalysed by methylglyoxal synthase: Dd586_2993.
Methylglyoxal => Hydroxyacetone. Methylglyoxal + NADPH + H+ <=> Hydroxyacetone + NADP+ (R02528, EC 1.1.1.-). Catalysed by NADP-dependent alcohol dehydrogenase: Dd586_0335.
Propane-1,2-diol <=> (S)-Lactaldehyde. Propane-1,2-diol + NAD+ <=> (S)-Lactaldehyde + NADH + H+ (R02257, EC 1.1.1.77). Catalysed by lactaldehyde reductase: Dd586_0626.

Compounds on the reference map, across all species
Acetyl-CoA; Succinate; Thiamin diphosphate; Malonyl-CoA; Succinyl-CoA; beta-Alanine; Propanoyl-CoA; 2-Oxobutanoate; Glycerone phosphate; Propanoate; (S)-Lactate; 3-Oxopropanoate; (S)-Lactaldehyde; Propanal; Acrylic acid; Methylglyoxal; Propane-1,2-diol; (S)-Methylmalonyl-CoA; Propynoate; Lactoyl-CoA; Propenoyl-CoA; 3-Hydroxypropanoate; (R)-Methylmalonyl-CoA; Methylmalonate; 2-Methylcitrate; beta-Alanyl-CoA; Propanoyl phosphate; (Z)-But-2-ene-1,2,3-tricarboxylate; (2S,3R)-3-Hydroxybutane-1,2,3-tricarboxylate; Hydroxyacetone; 3-Hydroxypropionyl-CoA; Propane-1-ol; Propionyladenylate; 2-Hydroxybutanoic acid; 3-Oxopropionyl-CoA; (S)-Methylmalonate semialdehyde; Enzyme N6-(lipoyl)lysine; Enzyme N6-(dihydrolipoyl)lysine; 2-(alpha-Hydroxypropyl)thiamine diphosphate; Enzyme N6-(S-propyldihydrolipoyl)lysine; 2-Methyl-trans-aconitate

Related pathways
Glycolysis / Gluconeogenesis; Citrate cycle (TCA cycle); Glycine, serine and threonine metabolism; Cysteine and methionine metabolism; Valine, leucine and isoleucine degradation; beta-Alanine metabolism; Pyruvate metabolism; C5-Branched dibasic acid metabolism; Pantothenate and CoA biosynthesis
